L-lysine biosynthesis via DAP pathway in Mycobacterium rhizamassiliense

Class: Amino-acid biosynthesis. Proteins placed by automatic annotation (unreviewed entries).

Sub-pathway: (S)-tetrahydrodipicolinate from L-aspartate
Step 1 of 4: aspartate kinase (EC 2.7.2.4). Genes: MRAB57_1919 (A0A2U3NRG2)
  L-aspartate + ATP = 4-phospho-L-aspartate + ADP [RHEA:23776]
Step 2 of 4: aspartate-semialdehyde dehydrogenase (EC 1.2.1.11). Genes: asd (MRAB57_1920, A0A2U3NRG0)
  L-aspartate 4-semialdehyde + phosphate + NADP(+) = 4-phospho-L-aspartate + NADPH + H(+) [RHEA:24284]
Step 3 of 4: 4-hydroxy-tetrahydrodipicolinate synthase (EC 4.3.3.7). Genes: MRAB57_5295 (A0A2U3P137)
  L-aspartate 4-semialdehyde + pyruvate = (2S,4S)-4-hydroxy-2,3,4,5-tetrahydrodipicolinate + H2O + H(+) [RHEA:34171]
Step 4 of 4: 4-hydroxy-tetrahydrodipicolinate reductase (EC 1.17.1.8). Genes: dapB (MRAB57_5317, A0A2U3P147)
  (S)-2,3,4,5-tetrahydrodipicolinate + NAD(+) + H2O = (2S,4S)-4-hydroxy-2,3,4,5-tetrahydrodipicolinate + NADH + H(+) [RHEA:35323]
  (S)-2,3,4,5-tetrahydrodipicolinate + NADP(+) + H2O = (2S,4S)-4-hydroxy-2,3,4,5-tetrahydrodipicolinate + NADPH + H(+) [RHEA:35331]

Sub-pathway: DL-2,6-diaminopimelate from LL-2,6-diaminopimelate
Step 1 of 1: diaminopimelate epimerase (EC 5.1.1.7). Genes: dapF (MRAB57_5271, A0A2U3P113)
  (2S,6S)-2,6-diaminopimelate = meso-2,6-diaminopimelate [RHEA:15393]

Sub-pathway: L-lysine from DL-2,6-diaminopimelate
Step 1 of 1: diaminopimelate decarboxylase (EC 4.1.1.20). Genes: lysA (MRAB57_3134, A0A2U3NUX2), MRAB57_3440 (A0A2U3NVV7)
  meso-2,6-diaminopimelate + H(+) = L-lysine + CO2 [RHEA:15101]
